Pathway: D-Amino acid metabolism - Actinacidiphila bryophytorum
KEGG pathway abry00470
Organism: Actinacidiphila bryophytorum (Prokaryotes > Bacteria > Actinomycetota > Actinacidiphila)
The steps and any description are KEGG's general ones. This genome's genes are matched to them by orthology.
Class: Metabolism > Metabolism of other amino acids

[Reactions]
* cis-4-Hydroxy-D-proline => 1-Pyrroline-4-hydroxy-2-carboxylate. cis-4-Hydroxy-D-proline + Oxygen <=> 1-Pyrroline-4-hydroxy-2-carboxylate + Hydrogen peroxide (R04221, EC 1.4.3.3). Catalysed by D-amino-acid oxidase: NYE86_35335.
* D-Arginine => D-Ornithine. D-Arginine + H2O <=> D-Ornithine + Urea (R02458, EC 3.5.3.10). Catalysed by guanidinobutyrase / D-arginase: speB (NYE86_06080).
* D-Ornithine => 5-Amino-2-oxopentanoic acid. D-Ornithine + H2O + Oxygen <=> 5-Amino-2-oxopentanoic acid + Ammonia + Hydrogen peroxide (R02457, EC 1.4.3.3). Catalysed by D-amino-acid oxidase: NYE86_35335.
* D-Arginine => 5-Guanidino-2-oxopentanoate. D-Arginine + H2O + Oxygen <=> 5-Guanidino-2-oxopentanoate + Ammonia + Hydrogen peroxide (R02923, EC 1.4.3.3). Catalysed by D-amino-acid oxidase: NYE86_35335.
* L-Alanine <=> D-Alanine (R00401, EC 5.1.1.1). Catalysed by alanine racemase: alr (NYE86_31205).
* D-Alanine => D-Alanyl-D-alanine. ATP + 2 D-Alanine <=> ADP + Orthophosphate + D-Alanyl-D-alanine (R01150, EC 6.3.2.4). Catalysed by D-alanine-D-alanine ligase: NYE86_27030.
* D-Glutamine => D-Glutamate. D-Glutamine + H2O <=> D-Glutamate + Ammonia (R01579, EC 3.5.1.2). Catalysed by phosphoribosylformylglycinamidine synthase subunit PurQ / glutaminase: purQ (NYE86_01845).
* D-Glutamate => UDP-N-acetylmuramoyl-L-alanyl-D-glutamate. ATP + UDP-N-acetylmuramoyl-L-alanine + D-Glutamate <=> ADP + Orthophosphate + UDP-N-acetylmuramoyl-L-alanyl-D-glutamate (R02783, EC 6.3.2.9). Catalysed by UDP-N-acetylmuramoylalanine--D-glutamate ligase: murD (NYE86_09470).
* L-Glutamate <=> D-Glutamate (R00260, EC 5.1.1.3). Catalysed by glutamate racemase: NYE86_14265.
* D-Proline => 1-Pyrroline-2-carboxylate. D-Proline + Oxygen <=> 1-Pyrroline-2-carboxylate + Hydrogen peroxide (R02894, EC 1.4.3.3). Catalysed by D-amino-acid oxidase: NYE86_35335.
* LL-2,6-Diaminoheptanedioate <=> meso-2,6-Diaminoheptanedioate (R02735, EC 5.1.1.7). Catalysed by diaminopimelate epimerase: dapF (NYE86_26060).
* meso-2,6-Diaminoheptanedioate => L-Lysine. meso-2,6-Diaminoheptanedioate <=> L-Lysine + CO2 (R00451, EC 4.1.1.20). Catalysed by diaminopimelate decarboxylase: NYE86_04925, NYE86_22620, lysA (NYE86_27945), NYE86_28330, lysA (NYE86_32900).
